Organism: Alteribacter lacisalsi. Proteins placed by automatic annotation (unreviewed entries).

Sub-pathway: CTP from cytidine
Step 1 of 3: uridine/cytidine kinase (EC 2.7.1.48). Genes: udk (CR205_09445, A0A2W0HD14)
  cytidine + ATP = CMP + ADP + H(+) [RHEA:24674]
  uridine + ATP = UMP + ADP + H(+) [RHEA:16825]

Pathway: CTP biosynthesis via salvage pathway (pyrimidine metabolism) in Alteribacter lacisalsi.
